A KEGG organism pathway
Organism: Sphingomonas donggukensis (Prokaryotes > Bacteria > Alphaproteobacteria > Sphingomonas)
The steps and any description are KEGG's general ones. This genome's genes are matched to them by orthology.

Reaction sequence 1 (genes listed for only part of it):
1) Geranylgeranyl diphosphate => Prephytoene diphosphate. 2 Geranylgeranyl diphosphate <=> Diphosphate + Prephytoene diphosphate (R02065, EC 2.5.1.32). Catalysed by 15-cis-phytoene synthase: M9980_12950.
2) Prephytoene diphosphate => 15-cis-Phytoene. Prephytoene diphosphate <=> Diphosphate + 15-cis-Phytoene (R04218, EC 2.5.1.32). Catalysed by 15-cis-phytoene synthase: M9980_12950.
3) 15-cis-Phytoene => 15,9'-dicis-Phytofluene. Reaction R09653. No gene is listed for this step.
4) 15,9'-dicis-Phytofluene => 9,15,9'-tricis-zeta-Carotene. Reaction R09654. No gene is listed for this step.
5) 9,15,9'-tricis-zeta-Carotene => 9,9'-dicis-zeta-Carotene. Reaction R09655. No gene is listed for this step.
6) 9,9'-dicis-zeta-Carotene => 7,9,9'-tricis-Neurosporene. Reaction R09656. No gene is listed for this step.
7) 7,9,9'-tricis-Neurosporene => 7,9,7',9'-tetracis-Lycopene. Reaction R09658. No gene is listed for this step.
8) 7,9,7',9'-tetracis-Lycopene => Lycopene. Reaction R07512. No gene is listed for this step.
9) From the product of step 2: 15-cis-Phytoene => all-trans-Phytofluene. 15-cis-Phytoene + Acceptor <=> all-trans-Phytofluene + Reduced acceptor (R09692, EC 1.3.99.28, 1.3.99.29, 1.3.99.31). Catalysed by phytoene desaturase: M9980_12960.
10) all-trans-Phytofluene => all-trans-zeta-Carotene. all-trans-Phytofluene + Acceptor <=> all-trans-zeta-Carotene + Reduced acceptor (R04787, EC 1.3.99.28, 1.3.99.29, 1.3.99.31). Catalysed by phytoene desaturase: M9980_12960.
11) all-trans-zeta-Carotene => all-trans-Neurosporene. all-trans-zeta-Carotene + Reduced acceptor + Oxygen <=> all-trans-Neurosporene + 2 H2O + Acceptor (R04798, EC 1.3.99.26, 1.3.99.28, 1.3.99.31). Catalysed by phytoene desaturase: M9980_12960.
12) all-trans-Neurosporene => Lycopene. all-trans-Neurosporene + Reduced acceptor + Oxygen <=> Lycopene + Acceptor + 2 H2O (R04800, EC 1.3.99.26, 1.3.99.31). Catalysed by phytoene desaturase: M9980_12960.

Reaction sequence 2:
1) Lycopene <=> gamma-Carotene (R05341, EC 5.5.1.19). Catalysed by lycopene beta-cyclase: crtY (M9980_12965).
2) gamma-Carotene <=> beta-Carotene (R03824, EC 5.5.1.19). Catalysed by lycopene beta-cyclase: crtY.
3) beta-Carotene => beta-Cryptoxanthin. beta-Carotene + 2 Reduced ferredoxin + H+ + Oxygen <=> beta-Cryptoxanthin + 2 Oxidized ferredoxin + H2O (R07558, EC 1.14.15.24). Catalysed by beta-carotene 3-hydroxylase: M9980_11840.
4) beta-Cryptoxanthin => Zeaxanthin. beta-Cryptoxanthin + 2 Reduced ferredoxin + H+ + Oxygen <=> Zeaxanthin + 2 Oxidized ferredoxin + H2O (R07559, EC 1.14.15.24). Catalysed by beta-carotene 3-hydroxylase: M9980_11840.

Reaction sequence 3 (genes listed for only part of it):
1) Lycopene => delta-Carotene. Reaction R06963. No gene is listed for this step.
2) delta-Carotene <=> alpha-Carotene (R06962, EC 5.5.1.19). Catalysed by lycopene beta-cyclase: crtY.
3) alpha-Carotene => Zeinoxanthin. alpha-Carotene + 2 Reduced ferredoxin + H+ + Oxygen <=> Zeinoxanthin + 2 Oxidized ferredoxin + H2O (R07530, EC 1.14.15.24). Catalysed by beta-carotene 3-hydroxylase: M9980_11840.
4) Zeinoxanthin => Lutein. Reaction R07531. No gene is listed for this step.

Further reactions:
  Canthaxanthin => Phoenicoxanthin. Canthaxanthin + 2 Reduced ferredoxin + H+ + Oxygen <=> Phoenicoxanthin + 2 Oxidized ferredoxin + H2O (R07568, EC 1.14.15.24). Catalysed by beta-carotene 3-hydroxylase: M9980_11840.
  Phoenicoxanthin => Astaxanthin. Phoenicoxanthin + 2 Reduced ferredoxin + H+ + Oxygen <=> Astaxanthin + 2 Oxidized ferredoxin + H2O (R07572, EC 1.14.15.24). Catalysed by beta-carotene 3-hydroxylase: M9980_11840.
  Prephytoene diphosphate => 15-cis-Phytoene. Prephytoene diphosphate <=> all-trans-Phytoene + Diphosphate (R07270, EC 2.5.1.32). Catalysed by 15-cis-phytoene synthase: M9980_12950.
  all-trans-Neurosporene <=> beta-Zeacarotene (R04801, EC 5.5.1.19). Catalysed by lycopene beta-cyclase: crtY.
  beta-Zeacarotene <=> 7,8-Dihydro-beta-carotene (R07856, EC 5.5.1.19). Catalysed by lycopene beta-cyclase: crtY.
  alpha-Cryptoxanthin => Lutein. alpha-Cryptoxanthin + 2 Reduced ferredoxin + H+ + Oxygen <=> Lutein + 2 Oxidized ferredoxin + H2O (R07851, EC 1.14.15.24). Catalysed by beta-carotene 3-hydroxylase: M9980_11840.
  Echinenone => 3'-Hydroxyechinenone. Echinenone + 2 Reduced ferredoxin + H+ + Oxygen <=> 3'-Hydroxyechinenone + 2 Oxidized ferredoxin + H2O (R07561, EC 1.14.15.24). Catalysed by beta-carotene 3-hydroxylase: M9980_11840.
  3'-Hydroxyechinenone => Adonixanthin. 3'-Hydroxyechinenone + 2 Reduced ferredoxin + H+ + Oxygen <=> Adonixanthin + 2 Oxidized ferredoxin + H2O (R07569, EC 1.14.15.24). Catalysed by beta-carotene 3-hydroxylase: M9980_11840.
  Echinenone => 3-Hydroxyechinenone. Echinenone + 2 Reduced ferredoxin + H+ + Oxygen <=> 3-Hydroxyechinenone + 2 Oxidized ferredoxin + H2O (R07562, EC 1.14.15.24). Catalysed by beta-carotene 3-hydroxylase: M9980_11840.
  3-Hydroxyechinenone => Adonixanthin. 3-Hydroxyechinenone + 2 Reduced ferredoxin + H+ + Oxygen <=> Adonixanthin + 2 Oxidized ferredoxin + H2O (R07570, EC 1.14.15.24). Catalysed by beta-carotene 3-hydroxylase: M9980_11840.

The pathway described above: Carotenoid biosynthesis - Sphingomonas donggukensis
KEGG pathway sdon00906
Class: Metabolism > Metabolism of terpenoids and polyketides

Modules complete in this genome:
  Lycopene biosynthesis, geranylgeranyl-PP => lycopene (M00097)
  Zeaxanthin biosynthesis, lycopene => beta-carotene => zeaxanthin (M01045)
